A KEGG organism pathway
Organism: Ralstonia pseudosolanacearum GMI1000 (Prokaryotes > Bacteria > Betaproteobacteria > Ralstonia)
Projected from a reference pathway through KEGG orthologs, so not all of it need apply to this organism.

Genes
  recJ (RSc1115): probable single-stranded-dna-specific exonuclease protein [K07462; EC 3.1.-.-]
  ssb (RSc0422): probable single-strand binding protein (ssb) (helix-destabilizing protein). [K03111]
  recO (RSc1065): probable dna repair protein reco (recombination protein o). [K03584]
  recR (RSc1194): probable recombination protein recr. [K06187]
  recA (RSc0551): probable protein reca (recombinase a). [K03553]
  polA (RSc2230): probable dna polymeraseIprotein [K02335; EC 2.7.7.7]
  ruvA (RSc0501): probable holliday junction dna helicase ruva protein [K03550]
  ruvB (RSc0500): probable holliday junction dna helicase ruvb protein [K03551; EC 5.6.2.4]
  ruvC (RSc0503): probable crossover junction endodeoxyribonuclease ruvc (hollidayjunction nuclease ruvc) (holliday juction resolvase ruvc) protein [K01159; EC 3.1.21.10]
  recG (RSc2711): probable atp-dependent dna helicase protein [K03655; EC 5.6.2.4]
  dnaE1 (RSc2205): probable dna polymerase III (alpha chain) protein [K02337; EC 2.7.7.7]
  dnaN (RSc3441): probable dna polymerase III (beta chain) protein [K02338; EC 2.7.7.7]
  dnaX (RSc1191): probable dna polymerase III (subunits tau and gamma) protein [K02343; EC 2.7.7.7]
  holA (RSc2742): probable dna polymerase III (delta subunit) protein [K02340; EC 2.7.7.7]
  holB (RSc1785): probable dna polymerase III (delta' subunit) protein [K02341; EC 2.7.7.7]
  dnaQ (RSc1872): probable dna polymerase III (epsilon chain) protein [K02342; EC 2.7.7.7]
  holC (RSc2414): probable dna polymerase III (chi subunit) protein [K02339; EC 2.7.7.7]
  priA (RSc3302): probable primosomal protein n' (replication factor y) [K04066; EC 5.6.2.4]
  priB (RSc1308): probable primosomal replication protein n [K02686]

Name of this pathway: Homologous recombination - Ralstonia pseudosolanacearum GMI1000
KEGG pathway rso03440
Class: Genetic Information Processing > Replication and repair
